Valine, leucine, and isoleucine metabolism in Demequina sediminicola NBRC 105855
Subsystem of EMBL GEMs Demequina sediminicola NBRC 105855, a genome-scale metabolic model of Demequina sediminicola NBRC 105855. It holds 15 reactions and 12 genes.
The model file names no subsystems; reactions are grouped by the subsystem or pathway that their identifiers have in BiGG, VMH, KEGG or MetaCyc, so a group may be only a fragment of its pathway.

1. Acetolactate synthase (ACLS), EC 2.2.1.6
   H+ + 2 Pyruvate => (S)-2-Acetolactate + CO2  (cytosol)
   Genes: WP_062072529.1 and WP_062072531.1

2. Ketol-acid reductoisomerase (2,3-dihydroxy-3-methylbutanoate) (KARA1), EC 1.1.1.86
   (R)-2,3-Dihydroxy-3-methylbutanoate + NADP+ <=> (S)-2-Acetolactate + H+ + NADPH  (cytosol)
   Genes: WP_062072527.1

3. Dihydroxy-acid dehydratase (2,3-dihydroxy-3-methylbutanoate) (DHAD1), EC 4.2.1.9
   (R)-2,3-Dihydroxy-3-methylbutanoate => 3-Methyl-2-oxobutanoate + H2O  (cytosol)
   Genes: WP_062072533.1

4. 2-isopropylmalate synthase (IPPS), EC 2.3.3.13
   3-Methyl-2-oxobutanoate + Acetyl-CoA + H2O => 3-Carboxy-3-hydroxy-4-methylpentanoate + CoA + H+  (cytosol)
   Genes: WP_062072193.1 or WP_062072455.1

5. 2-isopropylmalate hydratase (IPPMIb), EC 4.2.1.33
   2-Isopropylmaleate + H2O <=> 3-Carboxy-3-hydroxy-4-methylpentanoate  (cytosol)
   Genes: WP_062072384.1 and WP_062072593.1

6. Valine transaminase (VALTA), EC 2.6.1.6
   2-Oxoglutarate + L-Valine <=> 3-Methyl-2-oxobutanoate + L-Glutamate  (cytosol)
   Genes: WP_062072524.1 or WP_062073586.1

7. Isoleucine transaminase (ILETA), EC 2.6.1.42
   2-Oxoglutarate + L-Isoleucine <=> (S)-3-Methyl-2-oxopentanoate + L-Glutamate  (cytosol)
   Genes: WP_062072524.1 or WP_062073586.1

8. Leucine transaminase (LEUTA), EC 2.6.1.67
   2-Oxoglutarate + L-Leucine <=> 4-Methyl-2-oxopentanoate + L-Glutamate  (cytosol)
   Genes: WP_062072524.1 or WP_062073586.1

9. 3-isopropylmalate dehydrogenase (IPMD), EC 1.1.1.85
   3-Carboxy-2-hydroxy-4-methylpentanoate + NAD+ => 3-Carboxy-4-methyl-2-oxopentanoate + H+ + NADH  (cytosol)
   Genes: WP_062072525.1

10. 2-Oxo-4-methyl-3-carboxypentanoate decarboxylation (OMCDC), EC 1.1.1.85
   3-Carboxy-4-methyl-2-oxopentanoate + H+ => 4-Methyl-2-oxopentanoate + CO2  (cytosol)
   Genes: none (spontaneous)

11. 3-isopropylmalate dehydratase (IPPMIa), EC 4.2.1.33
   3-Carboxy-2-hydroxy-4-methylpentanoate <=> 2-Isopropylmaleate + H2O  (cytosol)
   Genes: WP_062072384.1 and WP_062072593.1

12. L-threonine deaminase (THRD_L), EC 4.3.1.19
   L-Threonine => 2-Oxobutanoate + Ammonium  (cytosol)
   Genes: WP_062071922.1

13. 2-aceto-2-hydroxybutanoate synthase (ACHBS), EC 2.2.1.6
   2-Oxobutanoate + H+ + Pyruvate => (S)-2-Aceto-2-hydroxybutanoate + CO2  (cytosol)

14. Ketol-acid reductoisomerase (2-Acetolactate) (KARA2), EC 1.1.1.86
   (S)-2-Aceto-2-hydroxybutanoate + H+ + NADPH <=> (R)-2,3-Dihydroxy-3-methylpentanoate + NADP+  (cytosol)
   Genes: WP_062072527.1

15. Dihydroxy-acid dehydratase (2,3-dihydroxy-3-methylpentanoate) (DHAD2), EC 4.2.1.9
   (R)-2,3-Dihydroxy-3-methylpentanoate => (S)-3-Methyl-2-oxopentanoate + H2O  (cytosol)